GMP biosynthesis in Mucilaginibacter psychrotolerans

Class: Purine metabolism. Proteins placed by automatic annotation (unreviewed entries).

Sub-pathway: GMP from XMP (L-Gln route)
Step 1 of 1: GMP synthase (glutamine-hydrolyzing) (EC 6.3.5.2). Genes: guaA (E2R66_20190, A0A4Y8S8X5)
  XMP + L-glutamine + ATP + H2O = GMP + L-glutamate + AMP + diphosphate + 2 H(+) [RHEA:11680]
